1,6-anhydro-N-acetylmuramate degradation in Pollutimonas thiosulfatoxidans

Class: Amino-sugar metabolism. Proteins placed by automatic annotation (unreviewed entries).

Member: anhydro-N-acetylmuramic acid kinase (EC 2.7.1.170). Genes: anmK (CKA81_10775, A0A410GD93)
  1,6-anhydro-N-acetyl-beta-muramate + ATP + H2O = N-acetyl-D-muramate 6-phosphate + ADP + H(+) [RHEA:24952]
